# Phytohormone action > jasmonic acid > biosynthesis > oxophytodienoate export protein (JASSY)

Organism: Triticum dicoccoides
Source: MapMan bin assignment (PLAZA 5.0)

Genes assigned to this bin (1):
- TRIDC5AG029990

Identifier: 11.7.1.5
Parent bin: Phytohormone action > jasmonic acid > biosynthesis
